Cobalamine/B12 biosynthesis in Desulfosarcina alkanivorans PL12

Genome GCF_009688945.1 (Thermodesulfobacteriota); 19 of 24 orthologous groups present.

- CysG, Uroporphyrinogen-III C-methyltransferase (COG0007; EC 2.1.1.107): DSCA_RS30145 (WP_155319945.1, 509 aa)
  uroporphyrinogen III + 2 S-adenosyl-L-methionine = precorrin-2 + 2 S-adenosyl-L-homocysteine + H(+)
- CobF, Precorrin-2 methylase (COG2243; EC 2.1.1.130): DSCA_RS30200 (WP_155319954.1, 244 aa)
  precorrin-2 + S-adenosyl-L-methionine = precorrin-3A + S-adenosyl-L-homocysteine + H(+)
- CobJ, Precorrin-3B methylase (COG1010; EC 2.1.1.131): DSCA_RS30510 (WP_231716569.1, 244 aa)
  precorrin-3B + S-adenosyl-L-methionine = precorrin-4 + S-adenosyl-L-homocysteine + 3 H(+)
- CobM, Precorrin-4 methylase (COG2875; EC 2.1.1.133;EC 2.1.1.271): DSCA_RS30520 (WP_155320013.1, 258 aa)
  precorrin-4 + S-adenosyl-L-methionine = precorrin-5 + S-adenosyl-L-homocysteine; Co-precorrin-4 + S-adenosyl-L-methionine = Co-precorrin-5A + S-adenosyl-L-homocysteine + H(+)
- CobL, Precorrin-6B methylase 1 (COG2241; EC 2.1.1.132): DSCA_RS30525 (WP_155320014.1, 405 aa)
  precorrin-6B + 2 S-adenosyl-L-methionine = precorrin-8X + 2 S-adenosyl-L-homocysteine + CO2 + 3 H(+)
- CobL, Precorrin-6B methylase 2 (COG2242; EC 2.1.1.132): DSCA_RS30525 (WP_155320014.1, 405 aa)
  precorrin-6B + 2 S-adenosyl-L-methionine = precorrin-8X + 2 S-adenosyl-L-homocysteine + CO2 + 3 H(+)
- CobH, Precorrin-8X methylmutase CbiC/CobH (COG2082; EC 5.4.99.61): DSCA_RS30195 (WP_155320604.1, 205 aa)
  precorrin-8X + 3 H(+) = hydrogenobyrinate
- CobB, Cobyrinic acid a,c-diamide synthase (COG1797; EC 6.3.5.9;EC6.3.5.11): DSCA_RS20530 (WP_155318205.1, 474 aa), DSCA_RS30190 (WP_155319953.1, 468 aa)
  hydrogenobyrinate + 2 L-glutamine + 2 ATP + 2 H2O = hydrogenobyrinate a,c-diamide + 2 L-glutamate + 2 ADP + 2 phosphate + 2 H(+); cob(II)yrinate + 2 L-glutamine + 2 ATP + 2 H2O = cob(II)yrinate a,c diamide + 2 L-glutamate + 2 ADP + 2 phosphate + 2 H(+)
- BtuR, ATP:corrinoid adenosyltransferase (COG2109; EC 2.5.1.17): DSCA_RS07615 (WP_155315855.1, 186 aa), DSCA_RS30505 (WP_155320011.1, 174 aa)
  (1) 2 cob(II)alamin + reduced [electron-transfer flavoprotein] + 2 ATP = 2 adenosylcob(III)alamin + 2 triphosphate + oxidized [electron-transfer flavoprotein] + 3 H(+). (2) 2 cob(II)yrinate a,c diamide + reduced [electron-transfer flavoprotein] + 2 ATP = 2 adenosylcob(III)yrinate a,c-diamide + 2 triphosphate + oxidized [electron-transfer flavoprotein] + 3 H(+)
- PduO, Cob(II)alamin adenosyltransferase (COG2096; EC 2.5.1.17): DSCA_RS13255 (WP_155316881.1, 190 aa)
  (1) 2 cob(II)alamin + reduced [electron-transfer flavoprotein] + 2 ATP = 2 adenosylcob(III)alamin + 2 triphosphate + oxidized [electron-transfer flavoprotein] + 3 H(+). (2) 2 cob(II)yrinate a,c diamide + reduced [electron-transfer flavoprotein] + 2 ATP = 2 adenosylcob(III)yrinate a,c-diamide + 2 triphosphate + oxidized [electron-transfer flavoprotein] + 3 H(+)
- CobQ, Cobyric acid synthase (COG1492; EC 6.3.5.10): DSCA_RS30500 (WP_155320010.1, 517 aa)
  adenosylcob(III)yrinate a,c-diamide + 4 L-glutamine + 4 ATP + 4 H2O = adenosylcob(III)yrate + 4 L-glutamate + 4 ADP + 4 phosphate + 4 H(+)
- CbiB, Cobalamin biosynthesis protein CobD/CbiB (COG1270; EC 6.3.1.10): DSCA_RS30480 (WP_155320006.1, 324 aa)
  (1) (R)-1-aminopropan-2-yl phosphate + adenosylcob(III)yrate + ATP = adenosylcob(III)inamide phosphate + ADP + phosphate + H(+). (2) (R)-1-aminopropan-2-ol + adenosylcob(III)yrate + ATP = adenosylcob(III)inamide + ADP + phosphate + H(+)
- CobU, Adenosyl cobinamide kinase/adenosyl cobinamide phosphate guanylyltransferase (COG2087; EC 2.7.7.62;EC 2.7.1.156): DSCA_RS30495 (WP_155320009.1, 182 aa)
  adenosylcob(III)inamide phosphate + GTP + H(+) = adenosylcob(III)inamide-GDP + diphosphate; (1) adenosylcob(III)inamide + GTP = adenosylcob(III)inamide phosphate + GDP + H(+). (2) adenosylcob(III)inamide + ATP = adenosylcob(III)inamide phosphate + ADP + H(+)
- CobS, Cobalamin synthase CobS (adenosylcobinamide-GDP ribazoletransferase) (COG0368; EC 2.7.8.26): DSCA_RS30490 (WP_155320008.1, 242 aa)
  (1) alpha-ribazole + adenosylcob(III)inamide-GDP = adenosylcob(III)alamin + GMP + H(+). (2) alpha-ribazole 5'-phosphate + adenosylcob(III)inamide-GDP = adenosylcob(III)alamin 5'-phosphate + GMP + H(+)
- CbiK, Cobalamin biosynthesis protein CbiK, Co2+ chelatase (COG4822; EC 4.99.1.3): DSCA_RS09220 (WP_231716424.1, 324 aa), DSCA_RS15995 (WP_231716511.1, 293 aa), DSCA_RS20845 (WP_155318264.1, 293 aa)
  (1) Co-sirohydrochlorin + 2 H(+) = sirohydrochlorin + Co(2+). (2) Co-precorrin-2 + 3 H(+) = precorrin-2 + Co(2+)
- CbiG, Cobalt-precorrin 5A hydrolase (COG2073; EC 3.7.1.12): DSCA_RS30515 (WP_231716323.1, 361 aa)
  Co-precorrin-5A + H2O = Co-precorrin-5B + acetaldehyde + H(+)
- CbiD, Cobalt-precorrin-5B methyltransferase (COG1903; EC 2.1.1.195): DSCA_RS30530 (WP_155320015.1, 367 aa)
  Co-precorrin-5B + S-adenosyl-L-methionine = Co-precorrin-6A + S-adenosyl-L-homocysteine
- CobT, NaMN:DMB phosphoribosyltransferase (COG2038; EC 2.4.2.21): DSCA_RS30355 (WP_155319983.1, 353 aa)
  5,6-dimethylbenzimidazole + nicotinate beta-D-ribonucleotide = alpha-ribazole 5'-phosphate + nicotinate + H(+)
- CbiZ, Adenosylcobinamide hydrolase (COG1865; EC 3.5.1.90): DSCA_RS07660 (WP_155315864.1, 672 aa)
  adenosylcob(III)inamide + H2O = (R)-1-aminopropan-2-ol + adenosylcob(III)yrate
Not found in this genome: CobK (COG2099), CobN (COG1429), CobT2 (COG4547), CobY (COG2266), SirB (COG2138)
